One subsystem of AGORA2 Bacteroides faecis ERR1022362, a genome-scale metabolic model of Bacteroides faecis ERR1022362, version 2.01: 17 reactions and 18 genes.

1. O-Acetyl-L-homoserine acetate-lyase, EC 2.5.1.49
   O-Acetyl-L-homoserine + Reduced thioredoxin + thiosulfate(2-) <=> Acetate + H+ + L-homocysteine + Sulfite + Oxidized thioredoxin  (cytosol)
   Genes: ERR1022362.contigs.RAST.CDS.5007 or ERR1022362.contigs.RAST.CDS.1675

2. cysteine synthase (Thiosulfate), EC 2.5.1.47
   O-Acetyl-L-serine + Reduced thioredoxin + thiosulfate(2-) <=> Acetate + L-cysteine + H+ + Sulfite + Oxidized thioredoxin  (cytosol)
   Genes: ERR1022362.contigs.RAST.CDS.3223 or ERR1022362.contigs.RAST.CDS.1630

3. Cysteine Desulfhydrase, EC 4.4.1.1
   L-cysteine + H2O => Hydrogen sulfide + Ammonium + Pyruvate  (cytosol)
   Genes: ERR1022362.contigs.RAST.CDS.4744 or ERR1022362.contigs.RAST.CDS.3675

4. O-acetylhomoserine (thiol)-lyase, EC 2.5.1.49
   O-Acetyl-L-homoserine + Hydrogen sulfide => Acetate + H+ + L-homocysteine  (cytosol)
   Genes: ERR1022362.contigs.RAST.CDS.5007 or ERR1022362.contigs.RAST.CDS.1675

5. Adenosylhomocysteinase, EC 3.3.1.1
   S-Adenosyl-L-homocysteine + H2O <=> Adenosine + L-homocysteine  (cytosol)
   Genes: ERR1022362.contigs.RAST.CDS.4495

6. homocysteine S-methyltransferase, EC 2.1.1.10
   S-Adenosyl-L-methionine + L-homocysteine => S-Adenosyl-L-homocysteine + H+ + L-methionine  (cytosol)
   Genes: ERR1022362.contigs.RAST.CDS.3659

7. S-adenosylhomocysteine nucleosidase reversible, EC 3.2.2.9
   S-Adenosyl-L-homocysteine + H2O <=> Adenine + S-Ribosyl-L-homocysteine  (cytosol)
   Genes: ERR1022362.contigs.RAST.CDS.2277 and ERR1022362.contigs.RAST.CDS.2277

8. Methionine Adenosyltransferase, EC 2.5.1.6
   ATP + H2O + L-methionine => S-Adenosyl-L-methionine + phosphate + Diphosphate  (cytosol)
   Genes: ERR1022362.contigs.RAST.CDS.3115

9. L-methionine-S-oxide reductase, reversible, EC 1.8.4.13, 1.8.4.14
   L-Methionine Sulfoxide + Reduced thioredoxin <=> H2O + L-methionine + Oxidized thioredoxin  (cytosol)
   Genes: ERR1022362.contigs.RAST.CDS.1170

10. 5-MethyltetrahydrofolateL-homocysteine S-methyltransferase, EC 2.1.1.13
   5-Methyltetrahydrofolate + L-homocysteine <=> H+ + L-methionine + 5,6,7,8-Tetrahydrofolate  (cytosol)
   Genes: (ERR1022362.contigs.RAST.CDS.4106 or ERR1022362.contigs.RAST.CDS.4163) or ERR1022362.contigs.RAST.CDS.3288

11. Homocysteine Methyltransferase, EC 2.1.1.10
   L-homocysteine + S-Methyl-L-methionine => H+ + 2 L-methionine  (cytosol)
   Genes: ERR1022362.contigs.RAST.CDS.3659

12. cysteine synthase, EC 2.5.1.47
   O-Acetyl-L-serine + Hydrogen sulfide => Acetate + L-cysteine + H+  (cytosol)
   Genes: ERR1022362.contigs.RAST.CDS.1630 or ERR1022362.contigs.RAST.CDS.3223

13. O-succinylhomoserine lyase (H2S), irreversible, EC 4.2.99.9
   Hydrogen sulfide + O-Succinyl-L-homoserine => H+ + L-homocysteine + Succinate  (cytosol)
   Genes: ERR1022362.contigs.RAST.CDS.1675 or ERR1022362.contigs.RAST.CDS.5007

14. cystathionine b-lyase, EC 4.4.1.8
   L-cystathionine + H2O => L-homocysteine + Ammonium + Pyruvate  (cytosol)
   Genes: ERR1022362.contigs.RAST.CDS.3675 or ERR1022362.contigs.RAST.CDS.4744

15. homoserine O-succinyltransferase, EC 2.3.1.46
   L-homoserine + Succinyl-CoA => CoA + O-Succinyl-L-homoserine  (cytosol)
   Genes: ERR1022362.contigs.RAST.CDS.265

16. Serine acetyltransferase (EC 2.3.1.30)
   Acetyl-CoA + L-serine => O-Acetyl-L-serine + CoA  (cytosol)
   Genes: ERR1022362.contigs.RAST.CDS.3463 or ERR1022362.contigs.RAST.CDS.229

17. L-Serine Ammonia-Lyase Ec:4.3.1.17
   L-serine => Ammonium + Pyruvate  (cytosol)
   Genes: ERR1022362.contigs.RAST.CDS.724 and ERR1022362.contigs.RAST.CDS.724

Genes: ERR1022362.contigs.RAST.CDS.4495, ERR1022362.contigs.RAST.CDS.2277, ERR1022362.contigs.RAST.CDS.5007, ERR1022362.contigs.RAST.CDS.1675, ERR1022362.contigs.RAST.CDS.4744, ERR1022362.contigs.RAST.CDS.3675, ERR1022362.contigs.RAST.CDS.1630, ERR1022362.contigs.RAST.CDS.3223, ERR1022362.contigs.RAST.CDS.3659, ERR1022362.contigs.RAST.CDS.265, ERR1022362.contigs.RAST.CDS.3115, ERR1022362.contigs.RAST.CDS.1170, ERR1022362.contigs.RAST.CDS.4106, ERR1022362.contigs.RAST.CDS.4163, ERR1022362.contigs.RAST.CDS.3288, ERR1022362.contigs.RAST.CDS.3463, ERR1022362.contigs.RAST.CDS.229, ERR1022362.contigs.RAST.CDS.724

Subsystem: Methionine and cysteine metabolism